One subsystem of EMBL GEMs Solirubrobacter soli DSM 22325, a genome-scale metabolic model of Solirubrobacter soli DSM 22325: 94 reactions and 80 genes.
The model file names no subsystems; reactions are grouped by the subsystem or pathway that their identifiers have in BiGG, VMH, KEGG or MetaCyc, so a group may be only a fragment of its pathway.

1. 2  hydroxymethyl phenol transport inout via proton symport
   H+ [extracellular space] + 2 Hydroxymethyl phenol [extracellular space] ⇌ H+ [cytosol] + 2 Hydroxymethyl phenol [cytosol]

2. L arabinitol transport via passive diffusion
   L Arabinitol [extracellular space] ⇌ L Arabinitol [cytosol]

3. Adenosine transport in via proton symport
   Adenosine [extracellular space] + H+ [extracellular space] → Adenosine [cytosol] + H+ [cytosol]
   Genes: WP_053227200.1

4. L-alanine transport via ABC system
   ATP [cytosol] + H2O [cytosol] + L-Alanine [extracellular space] → ADP [cytosol] + L-Alanine [cytosol] + H+ [cytosol] + Phosphate [cytosol]
   Genes: WP_028066286.1 and WP_053227222.1 and WP_053227416.1 and WP_053227869.1 and WP_084286366.1

5. L-arabinose transport via proton symport
   L-Arabinose [extracellular space] + H+ [extracellular space] ⇌ L-Arabinose [cytosol] + H+ [cytosol]
   Genes: WP_037498348.1

6. Arbutin transport via PEPPyr PTS
   Phosphoenolpyruvate [cytosol] + Arbutin [extracellular space] → Arbutin 6-phosphate [cytosol] + Pyruvate [cytosol]

7. L aspartate reversible transport via proton symport
   L-Aspartate [extracellular space] + H+ [extracellular space] ⇌ L-Aspartate [cytosol] + H+ [cytosol]
   Genes: WP_053225696.1 or WP_084284885.1

8. Beta Alanine transport in via proton symport
   Beta-Alanine [extracellular space] + H+ [extracellular space] → Beta-Alanine [cytosol] + H+ [cytosol]
   Genes: WP_053226350.1

9. R R  butanediol transport
   R R 2 3 Butanediol [cytosol] ⇌ R R 2 3 Butanediol [extracellular space]

10. Calcium efflux  via ABC system, EC 3.6.3, 3.6.3.8
   ATP [cytosol] + Calcium [cytosol] + H2O [cytosol] → ADP [cytosol] + H+ [cytosol] + Phosphate [cytosol] + Calcium [extracellular space]
   Genes: WP_028066765.1

11. Calcium transport inout via proton antiporter
   Calcium [cytosol] + H+ [extracellular space] ⇌ H+ [cytosol] + Calcium [extracellular space]
   Genes: WP_053226701.1

12. Cadmium transport out via ABC system, EC 3.6.3.46
   ATP [cytosol] + Cadmium [cytosol] + H2O [cytosol] → ADP [cytosol] + H+ [cytosol] + Phosphate [cytosol] + Cadmium [extracellular space]
   Genes: WP_053226466.1

13. Cadminum transport out via antiport
   Cadmium [cytosol] + H+ [extracellular space] + Potassium [extracellular space] → H+ [cytosol] + Potassium [cytosol] + Cadmium [extracellular space]
   Genes: WP_084285558.1

14. Cellobiose transport via PEP:Pyr PTS
   Phosphoenolpyruvate [cytosol] + Cellobiose [extracellular space] → Pyruvate [periplasm] + 6pgg c [cytosol]

15. Choline sulfate transport in via ABC system
   ATP [cytosol] + H2O [cytosol] + Choline sulfate [extracellular space] → ADP [cytosol] + H+ [cytosol] + Phosphate [cytosol] + Choline sulfate [cytosol]

16. Citrate transport in via Ni complex
   Citrate [extracellular space] + H+ [extracellular space] + Nickel [extracellular space] → Citrate [cytosol] + H+ [cytosol] + Nickel [cytosol]

17. Cobalt (Co+2) transport via diffusion (extracellular to cytoplasm)
   Co2+ [cytosol] ⇌ Co2+ [extracellular space]
   Genes: WP_028065152.1 or WP_028066473.1

18. Cytosine transport in via proton symport
   Cytosine [extracellular space] + H+ [extracellular space] → Cytosine [cytosol] + H+ [cytosol]
   Genes: WP_053226813.1 or WP_053227200.1

19. Diacetyl transport out via proton antiport
   H+ [extracellular space] + Diacetyl [cytosol] → H+ [cytosol] + Diacetyl [extracellular space]

20. Dextrin transport in via proton symport
   H+ [extracellular space] + Dextrin [extracellular space] → H+ [cytosol] + Dextrin [cytosol]

21. Dihydroxyacetone transport via facilitated diffusion
   Dihydroxyacetone [extracellular space] ⇌ Dihydroxyacetone [cytosol]

22. D-serine transport via proton symport
   H+ [extracellular space] + D-Serine [extracellular space] ⇌ H+ [cytosol] + D-Serine [cytosol]

23. Iron (II) transport via ABC system
   ATP [cytosol] + H2O [cytosol] + Fe2+ [extracellular space] → ADP [cytosol] + Fe2+ [cytosol] + H+ [cytosol] + Phosphate [cytosol]
   Genes: WP_028066237.1 or (WP_028068141.1 and WP_084286027.1)

24. Iron (III) transport via ABC system, EC 3.6.3.30
   ATP [cytosol] + H2O [cytosol] + Fe3+ [extracellular space] → ADP [cytosol] + Fe3+ [cytosol] + H+ [cytosol] + Phosphate [cytosol]
   Genes: WP_028068141.1 and WP_084286027.1

25. Ferric iron uptake, plasma membrane
   Fe3+ [extracellular space] → Fe3+ [cytosol]
   Genes: WP_028067183.1 and WP_028067672.1 and WP_053225977.1

26. Fumarate reversible transport via symport
   Fumarate [extracellular space] + H+ [extracellular space] ⇌ Fumarate [cytosol] + H+ [cytosol]
   Genes: WP_037500319.1

27. D galactose transport in via proton symport
   D-Galactose [extracellular space] + H+ [extracellular space] → D-Galactose [cytosol] + H+ [cytosol]
   Genes: WP_037498348.1 or WP_053227155.1

28. Galactitol transport via PEP:Pyr PTS
   Phosphoenolpyruvate [cytosol] + Galactitol [extracellular space] → Galactitol 1-phosphate [cytosol] + Pyruvate [cytosol]

29. D-galacturonate transport via proton symport, reversible
   D-Galacturonate [extracellular space] + H+ [extracellular space] ⇌ D-Galacturonate [cytosol] + H+ [cytosol]
   Genes: WP_084284354.1 or WP_084286162.1

30. D-glucose transport via ABC system, EC 3.6.3.17
   ATP [cytosol] + H2O [cytosol] + D-Glucose [extracellular space] → ADP [cytosol] + D-Glucose [cytosol] + H+ [cytosol] + Phosphate [cytosol]
   Genes: WP_028066069.1 and WP_028066318.1 and WP_037500373.1

31. D-glucuronate transport via proton symport, reversible
   D-Glucuronate [extracellular space] + H+ [extracellular space] ⇌ D-Glucuronate [cytosol] + H+ [cytosol]
   Genes: WP_084284354.1 or WP_084286162.1

32. L-glutamine transport via ABC system, EC 3.6.3.21
   ATP [cytosol] + H2O [cytosol] + L-Glutamine [extracellular space] → ADP [cytosol] + L-Glutamine [cytosol] + H+ [cytosol] + Phosphate [cytosol]
   Genes: WP_028063576.1 and WP_028063577.1 and WP_028063578.1 and WP_064750320.1

33. L-glutamate transport via ABC system, EC 3.6.3.21
   ATP [cytosol] + H2O [cytosol] + L-Glutamate [extracellular space] → ADP [cytosol] + L-Glutamate [cytosol] + H+ [cytosol] + Phosphate [cytosol]
   Genes: WP_028063578.1 and WP_084284028.1

34. L glutamate transport via proton symport  reversible
   L-Glutamate [extracellular space] + H+ [extracellular space] ⇌ L-Glutamate [cytosol] + H+ [cytosol]
   Genes: WP_053225696.1 or WP_084284885.1

35. Glucan transport via ATP transporter
   ATP [cytosol] + H2O [cytosol] + Beta-1,3/1,4-glucan (Barley, n=6, Glc beta1->3,4 Glc) [extracellular space] → ADP [cytosol] + H+ [cytosol] + Phosphate [cytosol] + Beta-1,3/1,4-glucan (Barley, n=6, Glc beta1->3,4 Glc) [cytosol]

36. Glucan transport via ATP transporter
   ATP [cytosol] + H2O [cytosol] + Beta-1,3/1,4-glucan (Barley, n=4, Glc beta1->3,4 Glc) [extracellular space] → ADP [cytosol] + H+ [cytosol] + Phosphate [cytosol] + Beta-1,3/1,4-glucan (Barley, n=4, Glc beta1->3,4 Glc) [cytosol]

37. Na+/glutamate symport
   L-Glutamate [extracellular space] + Sodium [extracellular space] → L-Glutamate [cytosol] + Sodium [cytosol]
   Genes: WP_084284885.1

38. Glycine betaine transport via proton symport, reversible
   Glycine betaine [extracellular space] + H+ [extracellular space] ⇌ Glycine betaine [cytosol] + H+ [cytosol]

39. Hexadecanoate transport via proton symport
   H+ [periplasm] + Hexadecanoate (n-C16:0) [periplasm] → H+ [cytosol] + Hexadecanoate (n-C16:0) [cytosol]
   Genes: WP_028067033.1

40. Hexanesulfonate transport via ABC system
   ATP [cytosol] + H2O [cytosol] + Hexanesulfonate [extracellular space] → ADP [cytosol] + H+ [cytosol] + Phosphate [cytosol] + Hexanesulfonate [cytosol]

41. Mercury transport
   Hg2+ [extracellular space] ⇌ Hg2+ [cytosol]
   Genes: WP_028062419.1

42. L histidine reversible transport via proton symport
   H+ [extracellular space] + L-Histidine [extracellular space] ⇌ H+ [cytosol] + L-Histidine [cytosol]
   Genes: WP_084285020.1

43. Hydroquinone transport inout via proton symport
   H+ [extracellular space] + Hydroquinone [extracellular space] ⇌ H+ [cytosol] + Hydroquinone [cytosol]

44. Indoleacetaldehyde transport  extracellular
   Indole 3 acetaldehyde [cytosol] ⇌ Indole 3 acetaldehyde [extracellular space]

45. L-isoleucine transport via ABC system
   ATP [cytosol] + H2O [cytosol] + L-Isoleucine [extracellular space] → ADP [cytosol] + H+ [cytosol] + L-Isoleucine [cytosol] + Phosphate [cytosol]
   Genes: WP_028066286.1 and WP_053227222.1 and WP_053227416.1 and WP_053227869.1 and WP_084286366.1

46. Inosine transport in via proton symport
   H+ [extracellular space] + Inosine [extracellular space] → H+ [cytosol] + Inosine [cytosol]
   Genes: WP_053227200.1

47. Inositol transport in via proton symport
   H+ [extracellular space] + Myo-Inositol [extracellular space] ⇌ H+ [cytosol] + Myo-Inositol [cytosol]

48. Potassium ABC transporter, EC 3.6.3.12
   ATP [cytosol] + H2O [cytosol] + Potassium [extracellular space] → ADP [cytosol] + H+ [cytosol] + Potassium [cytosol] + Phosphate [cytosol]
   Genes: WP_028062800.1 and WP_028062801.1 and WP_028062802.1

49. Potassium transport via uniport (facilitated diffusion)
   Potassium [extracellular space] → Potassium [cytosol]
   Genes: WP_053226072.1

50. Lactose transport via ABC system (import)
   ATP [cytosol] + H2O [cytosol] + Lactose [extracellular space] → ADP [cytosol] + H+ [cytosol] + Lactose [cytosol] + Phosphate [cytosol]
   Genes: WP_028064919.1 and WP_037498592.1 and WP_053227583.1

51. L-leucine transport via ABC system
   ATP [cytosol] + H2O [cytosol] + L-Leucine [extracellular space] → ADP [cytosol] + H+ [cytosol] + L-Leucine [cytosol] + Phosphate [cytosol]
   Genes: WP_028066286.1 and WP_053227222.1 and WP_053227416.1 and WP_053227869.1 and WP_084286366.1

52. Laminoribiose transport via ABC-transporter
   ATP [cytosol] + H2O [cytosol] + Laminaribiose [extracellular space] → ADP [cytosol] + H+ [cytosol] + Phosphate [cytosol] + Laminaribiose [cytosol]

53. L lysine transport out via proton antiport reversible
   L-Lysine [cytosol] + H+ [extracellular space] → H+ [cytosol] + L-Lysine [extracellular space]
   Genes: WP_084286326.1

54. L malate reversible transport via proton symport
   H+ [extracellular space] + L-Malate [extracellular space] ⇌ H+ [cytosol] + L-Malate [cytosol]
   Genes: WP_037500319.1

55. Malate transport via diffusion (periplasm to cytosol)
   H+ [periplasm] + L-Malate [periplasm] ⇌ H+ [cytosol] + L-Malate [cytosol]

56. Maltose transport via ABC system, EC 3.6.3.19
   ATP [cytosol] + H2O [cytosol] + Maltose [extracellular space] → ADP [cytosol] + H+ [cytosol] + Maltose [cytosol] + Phosphate [cytosol]
   Genes: WP_028066069.1 and WP_028066318.1 and WP_037500373.1

57. MALTHPabc
   ATP [cytosol] + H2O [cytosol] + Maltoheptaose [extracellular space] → ADP [cytosol] + H+ [cytosol] + Maltoheptaose [cytosol] + Phosphate [cytosol]
   Genes: WP_028066069.1 and WP_028066318.1 and WP_037500373.1

58. Maltose transport via PEP:Pyr PTS
   Phosphoenolpyruvate [cytosol] + Maltose [extracellular space] → Maltose 6'-phosphate [cytosol] + Pyruvate [cytosol]

59. MAN1P transport inout via proton symport
   H+ [extracellular space] + D-Mannose 1-phosphate [extracellular space] ⇌ H+ [cytosol] + D-Mannose 1-phosphate [cytosol]

60. MAN6P transport inout via proton symport
   H+ [extracellular space] + D-Mannose 6-phosphate [extracellular space] ⇌ H+ [cytosol] + D-Mannose 6-phosphate [cytosol]

61. L-methionine transport via ABC system
   ATP [cytosol] + H2O [cytosol] + L-Methionine [extracellular space] → ADP [cytosol] + H+ [cytosol] + L-Methionine [cytosol] + Phosphate [cytosol]
   Genes: WP_028067125.1 and WP_053227553.1 and WP_053227657.1

62. Magnesium transport in/out via permease (no H+)
   Magnesium [extracellular space] → Magnesium [cytosol]
   Genes: WP_028065152.1 or WP_028066473.1

63. Manganese transport in via proton symport
   H+ [extracellular space] + Mn2+ [extracellular space] → H+ [cytosol] + Mn2+ [cytosol]
   Genes: WP_053226534.1

64. Sodium proton antiporter (H:NA is 2)
   Sodium [cytosol] + 2 H+ [extracellular space] → 2 H+ [cytosol] + Sodium [extracellular space]
   Genes: WP_084284599.1

65. Ammonia ireversible transport (periplasm)
   H+ [periplasm] + Ammonium [periplasm] → H+ [cytosol] + Ammonium [cytosol]
   Genes: WP_028064797.1

66. Nitrite transport out via proton antiport
   Nitrite [cytosol] + H+ [extracellular space] → H+ [cytosol] + Nitrite [extracellular space]
   Genes: WP_037499470.1

67. Nitrate transport in via proton symport
   H+ [extracellular space] + Nitrate [extracellular space] → H+ [cytosol] + Nitrate [cytosol]
   Genes: WP_028062359.1

68. Nitrate transport in via nitrite antiport
   Nitrite [cytosol] + Nitrate [extracellular space] → Nitrate [cytosol] + Nitrite [extracellular space]
   Genes: WP_037499470.1

69. O-antigen unit (O5) translocase
   H+ [periplasm] + Undecaprenyl diphosphate galactose-rhamnose-mannose-abequose-acetyl [cytosol] → H+ [cytosol] + Undecaprenyl diphosphate galactose-rhamnose-mannose-abequose-acetyl [periplasm]

70. O-antigen unit (O5) translocase
   Undecaprenyl diphosphate galactose-rhamnose-mannose-abequose-acetyl [periplasm] → Undecaprenyl diphosphate galactose-rhamnose-mannose-abequose-acetyl [extracellular space]

71. Octadecenoate transport via proton symport
   H+ [periplasm] + Octadecenoate (n-C18:1) [periplasm] → H+ [cytosol] + Octadecenoate (n-C18:1) [cytosol]

72. Phosphate transport via ABC system, EC 3.6.3.27
   ATP [cytosol] + H2O [cytosol] + Phosphate [extracellular space] → ADP [cytosol] + H+ [cytosol] + 2 Phosphate [cytosol]
   Genes: WP_028062506.1 or WP_028062516.1 or (WP_028062516.1 and WP_053225981.1 and WP_084284185.1 and WP_084284387.1)

73. Putrescine transport via ABC system, EC 3.6.3.31
   ATP [cytosol] + H2O [cytosol] + Putrescine [extracellular space] → ADP [cytosol] + H+ [cytosol] + Phosphate [cytosol] + Putrescine [cytosol]
   Genes: WP_028062251.1 and WP_028062253.1 and WP_053225734.1 and WP_084284163.1

74. Raffinose transport in via proton symport
   H+ [extracellular space] + Raffinose [extracellular space] → H+ [cytosol] + Raffinose [cytosol]

75. D-ribose transport via ABC system, EC 3.6.3.17
   ATP [cytosol] + H2O [cytosol] + D-Ribose [extracellular space] → ADP [cytosol] + H+ [cytosol] + Phosphate [cytosol] + D-Ribose [cytosol]
   Genes: (WP_028062204.1 and WP_037494203.1 and WP_084286369.1) or (WP_028066069.1 and WP_028066318.1 and WP_037500373.1)

76. L serine reversible transport via proton symport
   H+ [extracellular space] + L-Serine [extracellular space] ⇌ H+ [cytosol] + L-Serine [cytosol]
   Genes: WP_053225696.1

77. Spermidine transport via ABC system, EC 3.6.3.31
   ATP [cytosol] + H2O [cytosol] + Spermidine [extracellular space] → ADP [cytosol] + H+ [cytosol] + Phosphate [cytosol] + Spermidine [cytosol]
   Genes: WP_028062251.1 and WP_028062253.1 and WP_053225734.1 and WP_084284163.1

78. Sulfur diffusion
   Sulfur [extracellular space] ⇌ Sulfur [cytosol]
   Genes: none (spontaneous)

79. Sucrose transport via PEP:Pyr PTS
   Phosphoenolpyruvate [cytosol] + Sucrose [extracellular space] → Pyruvate [cytosol] + Sucrose 6-phosphate [cytosol]

80. Sulfate transport via ABC system, EC 3.6.3.25
   ATP [cytosol] + H2O [cytosol] + Sulfate [extracellular space] → ADP [cytosol] + H+ [cytosol] + Phosphate [cytosol] + Sulfate [cytosol]
   Genes: WP_028065424.1 or (WP_028067120.1 and WP_028067121.1 and WP_028067122.1 and WP_028067123.1)

81. Trehalose  transport via ABC system
   ATP [cytosol] + H2O [cytosol] + Trehalose [extracellular space] → ADP [cytosol] + H+ [cytosol] + Phosphate [cytosol] + Trehalose [cytosol]
   Genes: WP_028066069.1 and WP_028066318.1 and WP_037500373.1

82. Trehalose transport via PEP:Pyr PTS, EC 2.7.1.69
   Phosphoenolpyruvate [cytosol] + Trehalose [extracellular space] → Pyruvate [cytosol] + Alpha,alpha'-Trehalose 6-phosphate [cytosol]

83. Thiosulfate transport via ABC system, EC 3.6.3.25
   ATP [cytosol] + H2O [cytosol] + Thiosulfate [extracellular space] → ADP [cytosol] + H+ [cytosol] + Phosphate [cytosol] + Thiosulfate [cytosol]
   Genes: WP_028065424.1 or (WP_028067120.1 and WP_028067121.1 and WP_028067122.1 and WP_028067123.1)

84. Uracil transport in via proton symport
   H+ [extracellular space] + Uracil [extracellular space] → H+ [cytosol] + Uracil [cytosol]
   Genes: WP_028063644.1 or WP_053226752.1

85. L-valine transport via ABC system
   ATP [cytosol] + H2O [cytosol] + L-Valine [extracellular space] → ADP [cytosol] + H+ [cytosol] + Phosphate [cytosol] + L-Valine [cytosol]
   Genes: WP_028066286.1 and WP_053227222.1 and WP_053227416.1 and WP_053227869.1 and WP_084286366.1

86. Xylotriose ABC transport
   ATP [cytosol] + H2O [cytosol] + Xylotriose [extracellular space] → ADP [cytosol] + H+ [cytosol] + Phosphate [cytosol] + Xylotriose [cytosol]

87. D-xylose transport via ABC system
   ATP [cytosol] + H2O [cytosol] + D-Xylose [extracellular space] → ADP [cytosol] + H+ [cytosol] + Phosphate [cytosol] + D-Xylose [cytosol]
   Genes: (WP_028062012.1 and WP_028064696.1 and WP_084286325.1) or (WP_028062015.1 and WP_028065206.1 and WP_037494203.1) or (WP_028066069.1 and WP_028066318.1 and WP_037500373.1)

88. Oligo-xylan ABC transport
   ATP [cytosol] + H2O [cytosol] + Xylan (4 backbone units, 1 glcur side chain) [extracellular space] → ADP [cytosol] + H+ [cytosol] + Phosphate [cytosol] + Xylan (4 backbone units, 1 glcur side chain) [cytosol]

89. Xylobiose ABC transport
   ATP [cytosol] + H2O [cytosol] + Xylobiose [extracellular space] → ADP [cytosol] + H+ [cytosol] + Phosphate [cytosol] + Xylobiose [cytosol]

90. D-xylose transport in via proton symport
   H+ [extracellular space] + D-Xylose [extracellular space] → H+ [cytosol] + D-Xylose [cytosol]
   Genes: WP_037498348.1

91. Copper transport via ABC system, EC 3.6.3.4
   ATP [cytosol] + H2O [cytosol] + Cu2+ [extracellular space] → ADP [cytosol] + Cu2+ [cytosol] + H+ [cytosol] + Phosphate [cytosol]
   Genes: WP_028062417.1

92. Copper export via ATPase, EC 3.6.3.4
   ATP [cytosol] + Cu2+ [cytosol] + H2O [cytosol] → ADP [cytosol] + H+ [cytosol] + Phosphate [cytosol] + Cu2+ [extracellular space]
   Genes: WP_028062417.1 or WP_028068093.1

93. Zinc transport out via antiport
   Zinc [cytosol] + H+ [extracellular space] + Potassium [extracellular space] → H+ [cytosol] + Potassium [cytosol] + Zinc [extracellular space]
   Genes: WP_084285558.1

94. Zinc transport via ABC system, EC 3.6.3.5
   ATP [cytosol] + H2O [cytosol] + Zinc [extracellular space] → ADP [cytosol] + H+ [cytosol] + Phosphate [cytosol] + Zinc [cytosol]

Genes: WP_053227200.1, WP_028066286.1, WP_053227222.1, WP_053227416.1, WP_053227869.1, WP_084286366.1, WP_037498348.1, WP_053225696.1, WP_084284885.1, WP_053226350.1, WP_028066765.1, WP_053226701.1, WP_053226466.1, WP_084285558.1, WP_028065152.1, WP_028066473.1, WP_053226813.1, WP_028062417.1, WP_028068093.1, WP_028066237.1, WP_028068141.1, WP_084286027.1, WP_028067183.1, WP_028067672.1, WP_053225977.1, WP_037500319.1, WP_053227155.1, WP_084284354.1, WP_084286162.1, WP_028066069.1, WP_028066318.1, WP_037500373.1, WP_028063576.1, WP_028063577.1, WP_028063578.1, WP_064750320.1, WP_084284028.1, WP_028067033.1, WP_028062419.1, WP_084285020.1, WP_028062800.1, WP_028062801.1, WP_028062802.1, WP_053226072.1, WP_028064919.1, WP_037498592.1, WP_053227583.1, WP_084286326.1, WP_028067125.1, WP_053227553.1, WP_053227657.1, WP_053226534.1, WP_084284599.1, WP_028064797.1, WP_037499470.1, WP_028062359.1, WP_028062506.1, WP_028062516.1, WP_053225981.1, WP_084284185.1, WP_084284387.1, WP_028062251.1, WP_028062253.1, WP_053225734.1, WP_084284163.1, WP_028062204.1, WP_037494203.1, WP_084286369.1, WP_028065424.1, WP_028067120.1, WP_028067121.1, WP_028067122.1, WP_028067123.1, WP_028063644.1, WP_053226752.1, WP_028062012.1, WP_028064696.1, WP_084286325.1, WP_028062015.1, WP_028065206.1

Subsystem: Transport